A KEGG organism pathway
Organism: Baudoinia panamericana (Eukaryotes > Fungi > Ascomycetes > Dothideomycetes)
Genes are placed on KEGG's reference pathway by orthology. The organism may not use every step.
Only part of this genome's gene assignments is listed here.

## Genes
* BAUCODRAFT_31911: hypothetical protein [K02327; EC 2.7.7.7]
* BAUCODRAFT_79984: hypothetical protein [K02328]
* BAUCODRAFT_38742: hypothetical protein [K03504]
* BAUCODRAFT_39079: hypothetical protein [K03505]
* BAUCODRAFT_25859: hypothetical protein [K03657; EC 5.6.2.4]
* BAUCODRAFT_34951: hypothetical protein [K04802]
* BAUCODRAFT_71964: hypothetical protein [K07466]
* BAUCODRAFT_152270: hypothetical protein [K08734]
* BAUCODRAFT_501656: hypothetical protein [K08735]
* BAUCODRAFT_39478: hypothetical protein [K08736]
* BAUCODRAFT_111690: hypothetical protein [K08737]
* BAUCODRAFT_40759: hypothetical protein [K08739]
* BAUCODRAFT_79701: hypothetical protein [K10739]
* BAUCODRAFT_31981: hypothetical protein [K10740]
* BAUCODRAFT_136211: hypothetical protein [K10746; EC 3.1.-.-]
* BAUCODRAFT_21163: hypothetical protein [K10747; EC 6.5.1.1, 6.5.1.6, 6.5.1.7]
* BAUCODRAFT_35017: hypothetical protein [K10754]
* BAUCODRAFT_34119: hypothetical protein [K10755]
* BAUCODRAFT_35150: hypothetical protein [K10755]
* BAUCODRAFT_147217: hypothetical protein [K10756]
* BAUCODRAFT_523426: hypothetical protein [K10756]
* BAUCODRAFT_33929: hypothetical protein [K10858]

This pathway is Mismatch repair - Baudoinia panamericana.
KEGG pathway bcom03430
Class: Genetic Information Processing > Replication and repair

DNA mismatch repair (MMR) is a highly conserved biological pathway that plays a key role in maintaining genomic stability. MMR corrects DNA mismatches generated during DNA replication, thereby preventing mutations from becoming permanent in dividing cells. MMR also suppresses homologous recombination and was recently shown to play a role in DNA damage signaling. Defects in MMR are associated with genome-wide instability, predisposition to certain types of cancer including HNPCC, resistance to certain chemotherapeutic agents, and abnormalities in meiosis and sterility in mammalian systems. The Escherichia coli MMR pathway has been extensively studied and is well characterized. In E. coli, the mismatch-activated MutS-MutL-ATP complex licenses MutH to incise the nearest unmethylated GATC sequence. UvrD and an exonuclease generate a gap. This gap is filled by pol III and DNA ligase. The GATC sites are then methylated by Dam. Several human MMR proteins have been identified based on their homology to E. coli MMR proteins. These include human homologs of MutS and MutL. Although E. coli MutS and MutL proteins are homodimers, human MutS and MutL homologs are heterodimers. The role of hemimethylated dGATC sites as a signal for strand discrimination is not conserved from E. coli to human. Human MMR is presumed to be nick-directed in vivo, and is thought to discriminate daughter and template strands using a strand-specific nick.
